Development of root hair

Organism: Setaria italica
Source: Plant Reactome R-SIT-9639861; GO: root hair cell development (GO:0080147)

Inferred computationally, by protein orthology, from the curated rice pathway; names of forms and residue numbers follow that pathway's proteins.

Parent pathway: Root structure development

Steps (the source gives no order):

1. Expression of XXT1
Outputs: LOC101756898
Compartment: cell wall

2. Expression of CSLD1
Outputs: LOC101761352
Compartment: plasma membrane

3. Expression of EXPA17
Outputs: LOC101775140
Compartment: cell wall

4. Expression of FH1
Outputs: LOC101768419
Compartment: plasma membrane

5. Expression of SNDP1
Outputs: Homologues of SNDP1
Compartment: plasma membrane
Where:
  Homologues of SNDP1 = any of LOC101763275, LOC101762865

6. Expression of AUX1
Outputs: LOC101761909
Compartment: plasma membrane

7. Expression of NOX3
Outputs: LOC101777050
Compartment: plasma membrane

8. Expression of ABIL2
Outputs: LOC101760787
Compartment: cytosol

9. Expression of SAPK10
Outputs: LOC101758084
Compartment: cytosol

Members (10): LOC101756898, LOC101758084, LOC101760787, LOC101761352, LOC101761909, LOC101762865, LOC101763275, LOC101768419, LOC101775140, LOC101777050